L-arginine degradation via ADI pathway in Glycomyces artemisiae

Class: Amino-acid degradation. Proteins placed by automatic annotation (unreviewed entries).

Sub-pathway: carbamoyl phosphate from L-arginine
Step 1 of 2: arginine deiminase (EC 3.5.3.6). Genes: arcA (B0I28_102204, A0A2T0URP0), arcA (B0I28_102295, A0A2T0US05)
  L-arginine + H2O = L-citrulline + NH4(+) [RHEA:19597]
